One subsystem of Gut microbiome atlas model msp_1055, a genome-scale metabolic model of unclassified Roseburia (metagenomic species pangenome msp_1055): 34 reactions.
The model file names no subsystems; reactions are grouped by the subsystem or pathway that their identifiers have in BiGG, VMH, KEGG or MetaCyc, so a group may be only a fragment of its pathway.

reaction | equation | compartment | EC | gene rule | PMID
5-Aminolevulinate hydro-lyase(adding 5-aminolevulinate and | 2 5-Aminolevulinate -> 2 H2O + H+ + Porphobilinogen | cytosol | 4.2.1.24 | - | -
Porphobilinogen ammonia-lyase (polymerizing) | H2O + 4 Porphobilinogen -> 4 NH3 + Hydroxymethylbilane | cytosol | 2.5.1.61, 4.3.1.8 | - | -
Hydroxymethylbilane hydro-lyase(cyclizing) | Hydroxymethylbilane <-> H2O + UroporphyrinogenIII | cytosol | 4.2.1.75 | - | -
Protoporphyrin ferro-lyase | Protoporphyrin + Fe2+ -> Heme + 2 H+ | cytosol | 4.99.1.1 | - | -
(S)-4-Amino-5-oxopentanoate 4,5-aminomutase | 5-Aminolevulinate <-> L-Glutamate1-semialdehyde | cytosol | 5.4.3.8 | - | -
L-glutamate-semialdehyde: NADP+ | NADPH + H+ + L-Glutamyl-tRNA-Glu <-> NADP + L-Glutamate1-semialdehyde + tRNA-Glu | cytosol | 1.2.1.70 | - | -
L-Glutamate:tRNA(Glu) ligase (AMP-forming) | ATP + L-Glutamate + H+ + tRNA-Glu -> PPi + AMP + L-Glutamyl-tRNA-Glu | cytosol | 6.1.1.17, 6.1.1.24 | - | -
Nicotinate-nucleotide:dimethylbenzimidazole | Nicotinate ribonucleotide + Dimethylbenzimidazole <-> H+ + Niacin + alpha-Ribazole 5'-phosphate | cytosol | 2.4.2.21 | - | -
alpha-ribazole 5-phosphate phosphatase | H2O + alpha-Ribazole 5'-phosphate -> Phosphate + H+ + alpha-Ribazole | cytosol | 3.1.3.73 | - | -
Adenosylcobalamin 5'-phosphate synthase | alpha-Ribazole + Adenosylcobinamide-GDP <-> GMP + Calomide | cytosol | 2.7.8.26 | - | -
precorrin-6Y:NADP+ oxidoreductase | NADP + Precorrin 6B <-> NADPH + H+ + Precorrin 6A | cytosol | 1.3.1.54 | - | -
adenosylcobyric acid synthase (glutamine-hydrolysing) | 4 H2O + 4 ATP + 4 L-Glutamine + Adenosyl cobyrinate diamide <-> 4 ADP + 4 Phosphate + 4 L-Glutamate + 4 H+ + Adenosylcobyric acid | cytosol | 6.3.5.10 | - | -
rxn06887 | 2 H2O + 2 ATP + 2 L-Glutamine + Hydrogenobyrinate <-> 2 ADP + 2 Phosphate + 2 L-Glutamate + 2 H+ + Hydrogenobyrinate diamide | cytosol | 6.3.5.9 | - | -
rxn06979 | 2 H2O + 2 ATP + 2 L-Glutamine + Cobyrinate <-> 2 ADP + 2 Phosphate + 2 L-Glutamate + 2 H+ + Cob(II)yrinate diamide | cytosol | 6.3.1.- | - | -
adenosylcobyric acid:(R)-1-aminopropan-2-yl phosphate ligase | ATP + (R)-1-Aminopropan-2-yl phosphate + Adenosylcobyric acid <-> ADP + Phosphate + 2 H+ + Adenosyl cobinamide phosphate | cytosol | 6.3.1.10 | - | -
Adenosyl cobinamide kinase | ADP + H+ + Adenosyl cobinamide phosphate -> ATP + Adenosyl cobinamide | cytosol | 2.7.1.156 | - | -
adenosylcobyric acid:(R)-1-aminopropan-2-ol ligase (ADP-forming) | ADP + Phosphate + H+ + Adenosyl cobinamide -> ATP + 1-Aminopropan-2-ol + Adenosylcobyric acid | cytosol | 6.3.1.10 | - | -
Adenosyl cobinamide phosphate guanyltransferase | GTP + H+ + Adenosyl cobinamide phosphate <-> PPi + Adenosylcobinamide-GDP | cytosol | 2.7.7.62 | - | -
rxn04413 | GDP + H+ + Adenosyl cobinamide phosphate -> GTP + Adenosyl cobinamide | cytosol | 2.7.1.156 | - | -
sirohydrochlorin cobalt-lyase | Cobalt-precorrin 2 -> 2 H+ + Co2+ + Sirohydrochlorin | cytosol | 4.99.1.3 | - | -
precorrin-6A reductase | NADPH + H+ + Cobalt-precorrin 6 <-> NADP + Cobalt-precorrin 6B | cytosol | 1.3.1.54 | - | -
precorrin-8X methylmutase | Cobalt-precorrin 8 <-> Cobyrinate | cytosol | 5.4.1.2 | - | -
L-threonine-O-3-phosphate carboxy-lyase | H+ + L-Threonine phosphate -> CO2 + (R)-1-Aminopropan-2-yl phosphate | cytosol | 4.1.1.81 | - | -
S-Adenosyl-L-methionine:precorrin-4 C20-methyltransferase | S-Adenosyl-L-methionine + H+ + Precorrin 2 <-> S-Adenosyl-homocysteine + Precorrin 3A | cytosol | 2.1.1.130 | - | -
S-Adenosyl-L-methionine:1-precorrin-6Y C5,15-methyltransferase | 2 S-Adenosyl-L-methionine + Precorrin 6B <-> CO2 + 2 S-Adenosyl-homocysteine + 2 H+ + Precorrin 8 | cytosol | 2.1.1.132 | - | -
S-Adenosyl-L-methionine:precorrin-3B C17-methyltransferase | S-Adenosyl-L-methionine + Precorrin 3B <-> S-Adenosyl-homocysteine + 2 H+ + Precorrin 4 | cytosol | 2.1.1.131 | - | -
S-adenosyl-L-methionine:precorrin-4 C11 methyltransferase | S-Adenosyl-L-methionine + Precorrin 4 <-> S-Adenosyl-homocysteine + H+ + Precorrin 5 | cytosol | 2.1.1.133 | - | -
precorrin-3B C17-methyltransferase | S-Adenosyl-L-methionine + Cobalt-precorrin 3 <-> S-Adenosyl-homocysteine + H+ + Cobalt-precorrin 4 | cytosol | 2.1.1.131 | - | -
cobalt-precorrin-4 methyltransferase | S-Adenosyl-L-methionine + Cobalt-precorrin 4 <-> S-Adenosyl-homocysteine + Cobalt-precorrin 5 | cytosol | 2.1.1.133 | - | -
rxn07587 | S-Adenosyl-homocysteine + H+ + Cobalt-precorrin 6 -> S-Adenosyl-L-methionine + Cobalt-precorrin 5B | cytosol | 2.1.1.195 | - | -
coproporphyrinogen-III:S-adenosyl-L-methionine | 2 S-Adenosyl-L-methionine + CoproporphyrinogenIII <-> 2 CO2 + 2 L-Methionine + ProtoporphyrinogenIX + 2 5'-Deoxyadenosine | cytosol | 1.3.99.22 | - | -
S-adenosyl-L-methionine:cobalt-factor-II C20-methyltransferase | S-Adenosyl-L-methionine + Cobalt-precorrin 2 <-> S-Adenosyl-homocysteine + Cobalt-factor III | cytosol | 2.1.1.151 | - | -
rxn07586 | H+ + Acetaldehyde + Cobalt-precorrin 5B -> H2O + Cobalt-precorrin 5 | cytosol | 3.7.1.12 | - | -
Precorrin 8X 11,12-methylmutase | H+ + Precorrin 8 <-> Hydrogenobyrinate | cytosol | 5.4.1.2 | - | -

Subsystem: Porphyrin and chlorophyll metabolism